Propanoyl-CoA degradation in Ciceribacter ferrooxidans

Class: Metabolic intermediate metabolism. Proteins placed by automatic annotation (unreviewed entries).

Sub-pathway: succinyl-CoA from propanoyl-CoA
Step 1 of 3: propionyl-CoA carboxylase (EC 6.4.1.3). Genes: EUU22_22595 (A0A4Q2SAP2)
  propanoyl-CoA + hydrogencarbonate + ATP = (S)-methylmalonyl-CoA + ADP + phosphate + H(+) [RHEA:23720]
